AMP biosynthesis via salvage pathway in Paenibacillus bovis

Class: Purine metabolism. Proteins placed by automatic annotation (unreviewed entries).

Sub-pathway: AMP from ADP
Step 1 of 1: adenylate kinase (EC 2.7.4.3). Genes: adk (AR543_21850, A0A172ZL54)
  AMP + ATP = 2 ADP [RHEA:12973]

Sub-pathway: AMP from adenine
Step 1 of 1: adenine phosphoribosyltransferase (EC 2.4.2.7). Genes: apt (AR543_19740, A0A172ZKG8)
  AMP + diphosphate = 5-phospho-alpha-D-ribose 1-diphosphate + adenine [RHEA:16609]
